MapMan bin: Protein homeostasis > ubiquitin-proteasome system > ubiquitin-fold protein conjugation > Cullin-based ubiquitylation complexes > CUL4-DDB1 E3 ubiquitin ligase complexes > substrate adaptor activities > COP1-SPA substrate adaptor subcomplex
Species: Petunia axillaris
Database: MapMan bin assignment (PLAZA 5.0)
Identifier: 19.2.2.8.3.4.4
Parent bin: Protein homeostasis > ubiquitin-proteasome system > ubiquitin-fold protein conjugation > Cullin-based ubiquitylation complexes > CUL4-DDB1 E3 ubiquitin ligase complexes > substrate adaptor activities
Child terms with annotated genes: Protein homeostasis > ubiquitin-proteasome system > ubiquitin-fold protein conjugation > Cullin-based ubiquitylation complexes > CUL4-DDB1 E3 ubiquitin ligase complexes > substrate adaptor activities > COP1-SPA substrate adaptor subcomplex > component COP1 (3); Protein homeostasis > ubiquitin-proteasome system > ubiquitin-fold protein conjugation > Cullin-based ubiquitylation complexes > CUL4-DDB1 E3 ubiquitin ligase complexes > substrate adaptor activities > COP1-SPA substrate adaptor subcomplex > regulator component SPA (4)

Protein homeostasis > ubiquitin-proteasome system > ubiquitin-fold protein conjugation > Cullin-based ubiquitylation complexes > CUL4-DDB1 E3 ubiquitin ligase complexes > substrate adaptor activities > COP1-SPA substrate adaptor subcomplex > component COP1 (3):
Peaxi162Scf00442g00622, Peaxi162Scf00047g01929, Peaxi162Scf00063g00311

Protein homeostasis > ubiquitin-proteasome system > ubiquitin-fold protein conjugation > Cullin-based ubiquitylation complexes > CUL4-DDB1 E3 ubiquitin ligase complexes > substrate adaptor activities > COP1-SPA substrate adaptor subcomplex > regulator component SPA (4):
Peaxi162Scf00069g00151, Peaxi162Scf00099g01818, Peaxi162Scf00000g00394, Peaxi162Scf00074g01219
